Organism: Nesospiza acunhae. Proteins placed by automatic annotation (unreviewed entries).

Sub-pathway: D-fructose 6-phosphate from N-acetylneuraminate
Step 4 of 5: N-acetylglucosamine-6-phosphate deacetylase (EC 3.5.1.25). Genes: Amdhd2 (NESACU_R07424, A0A7K7SBN4)
  N-acetyl-D-glucosamine 6-phosphate + H2O = D-glucosamine 6-phosphate + acetate [RHEA:22936]

Pathway: N-acetylneuraminate degradation (amino-sugar metabolism) in Nesospiza acunhae.
